Arginine and proline metabolism - Pseudomonas quebecensis
KEGG pathway pqe00330
Organism: Pseudomonas quebecensis (Prokaryotes > Bacteria > other Gammaproteobacteria > Pseudomonas)
Derived from the reference map by orthology, which does not show that the pathway is active here.
Only part of this genome's gene assignments is listed here.
Class: Metabolism > Amino acid metabolism

## Arginine succinyltransferase pathway, arginine => glutamate (module M00879, complete in this genome)
1) L-Arginine => N2-Succinyl-L-arginine. Succinyl-CoA + L-Arginine <=> CoA + N2-Succinyl-L-arginine (R00832, EC 2.3.1.109). Catalysed by arginine N-succinyltransferase: aruF (OSC50_05165), astA (OSC50_05170).
2) N2-Succinyl-L-arginine => N2-Succinyl-L-ornithine. N2-Succinyl-L-arginine + 2 H2O <=> N2-Succinyl-L-ornithine + CO2 + 2 Ammonia (R04189, EC 3.5.3.23). Catalysed by succinylarginine dihydrolase: astB (OSC50_05180).
3) N2-Succinyl-L-ornithine => N-Succinyl-L-glutamate 5-semialdehyde. Reaction R04217.
4) N-Succinyl-L-glutamate 5-semialdehyde => N-Succinyl-L-glutamate. N-Succinyl-L-glutamate 5-semialdehyde + NAD+ + H2O <=> N-Succinyl-L-glutamate + NADH + H+ (R05049, EC 1.2.1.71). Catalysed by succinylglutamic semialdehyde dehydrogenase: astD (OSC50_05175).
5) N-Succinyl-L-glutamate => L-Glutamate. N-Succinyl-L-glutamate + H2O <=> L-Glutamate + Succinate (R00411, EC 3.5.1.96). Catalysed by succinylglutamate desuccinylase: astE (OSC50_05190).

## Proline biosynthesis, glutamate => proline (module M00015, complete in this genome)
1) L-Glutamate => L-Glutamyl 5-phosphate. ATP + L-Glutamate <=> ADP + L-Glutamyl 5-phosphate (R00239, EC 2.7.2.11). Catalysed by glutamate 5-kinase: proB (OSC50_03385).
2) L-Glutamyl 5-phosphate => L-Glutamate 5-semialdehyde. Reaction R03313.
3) L-Glutamate 5-semialdehyde <=> (S)-1-Pyrroline-5-carboxylate. L-Glutamate 5-semialdehyde <=> (S)-1-Pyrroline-5-carboxylate + H2O (R03314). Non-enzymatic.
4) (S)-1-Pyrroline-5-carboxylate <=> L-Proline. L-Proline + NADP+ <=> (S)-1-Pyrroline-5-carboxylate + NADPH + H+ (R01251, EC 1.5.1.2). Catalysed by pyrroline-5-carboxylate reductase: proC (OSC50_00395).

## Proline degradation, proline => glutamate (module M00970, complete in this genome)
1) L-Proline => (S)-1-Pyrroline-5-carboxylate. L-Proline + Quinone <=> (S)-1-Pyrroline-5-carboxylate + Hydroquinone (R01253, EC 1.5.5.2). Catalysed by RHH-type transcriptional regulator, proline utilization regulon repressor / proline dehydrogenase / delta 1-pyrroline-5-carboxylate dehydrogenase: putA (OSC50_22455).
2) (S)-1-Pyrroline-5-carboxylate <=> L-Glutamate 5-semialdehyde. L-Glutamate 5-semialdehyde <=> (S)-1-Pyrroline-5-carboxylate + H2O (R03314). Non-enzymatic.
3) L-Glutamate 5-semialdehyde => L-Glutamate. L-Glutamate 5-semialdehyde + NADP+ + H2O <=> L-Glutamate + NADPH + H+ (R13148, EC 1.2.1.88). Catalysed by RHH-type transcriptional regulator, proline utilization regulon repressor / proline dehydrogenase / delta 1-pyrroline-5-carboxylate dehydrogenase: putA.

## Further reactions
* L-Arginine => Agmatine. L-Arginine <=> Agmatine + CO2 (R00566, EC 4.1.1.19). Catalysed by arginine decarboxylase: speA (OSC50_21650).
* (S)-1-Pyrroline-5-carboxylate <=> L-Proline. L-Proline + NAD+ <=> (S)-1-Pyrroline-5-carboxylate + NADH + H+ (R01248, EC 1.5.1.2). Catalysed by pyrroline-5-carboxylate reductase: proC.
* 4-Guanidinobutanoate <=> 4-Aminobutanoate. 4-Guanidinobutanoate + H2O <=> 4-Aminobutanoate + Urea (R01990, EC 3.5.3.7). Catalysed by guanidinobutyrase: speB (OSC50_06525).
* Agmatine => N-Carbamoylputrescine. Agmatine + H2O <=> N-Carbamoylputrescine + Ammonia (R01416, EC 3.5.3.12). Catalysed by agmatine deiminase: aguA (OSC50_23295).
* Spermidine => 4-Aminobutyraldehyde. Spermidine + Oxygen + H2O <=> 1,3-Diaminopropane + 4-Aminobutyraldehyde + Hydrogen peroxide (R01914, EC 1.5.99.6). Catalysed by spermidine dehydrogenase: OSC50_18350.
* Spermidine => 4-Aminobutyraldehyde. Spermidine + Acceptor + H2O <=> 1,3-Diaminopropane + 4-Aminobutyraldehyde + Reduced acceptor (R01915, EC 1.5.99.6). Catalysed by spermidine dehydrogenase: OSC50_18350.
* Creatinine => N-Methylhydantoin. Creatinine + H2O <=> N-Methylhydantoin + Ammonia (R02922, EC 3.5.4.21). Catalysed by cytosine/creatinine deaminase: codA (OSC50_14995).
* L-Glutamate 5-semialdehyde => L-Glutamate. L-Glutamate 5-semialdehyde + NAD+ + H2O <=> L-Glutamate + NADH + H+ (R00245, EC 1.2.1.88). Catalysed by RHH-type transcriptional regulator, proline utilization regulon repressor / proline dehydrogenase / delta 1-pyrroline-5-carboxylate dehydrogenase: putA.
* (S)-1-Pyrroline-5-carboxylate => L-Glutamate. (S)-1-Pyrroline-5-carboxylate + NAD+ + 2 H2O <=> L-Glutamate + NADH + H+ (R00707, EC 1.2.1.88). Catalysed by RHH-type transcriptional regulator, proline utilization regulon repressor / proline dehydrogenase / delta 1-pyrroline-5-carboxylate dehydrogenase: putA.
* L-1-Pyrroline-3-hydroxy-5-carboxylate => Hydroxyproline. Hydroxyproline + NAD+ <=> L-1-Pyrroline-3-hydroxy-5-carboxylate + NADH + H+ (R03291, EC 1.5.1.2). Catalysed by pyrroline-5-carboxylate reductase: proC.
* L-1-Pyrroline-3-hydroxy-5-carboxylate => Hydroxyproline. Hydroxyproline + NADP+ <=> L-1-Pyrroline-3-hydroxy-5-carboxylate + NADPH + H+ (R03293, EC 1.5.1.2). Catalysed by pyrroline-5-carboxylate reductase: proC.
* L-4-Hydroxyglutamate semialdehyde => L-erythro-4-Hydroxyglutamate. L-erythro-4-Hydroxyglutamate + NADH + H+ <=> L-4-Hydroxyglutamate semialdehyde + NAD+ + H2O (R05051, EC 1.2.1.88). Catalysed by RHH-type transcriptional regulator, proline utilization regulon repressor / proline dehydrogenase / delta 1-pyrroline-5-carboxylate dehydrogenase: putA.
* L-1-Pyrroline-3-hydroxy-5-carboxylate => L-erythro-4-Hydroxyglutamate. L-1-Pyrroline-3-hydroxy-5-carboxylate + NAD+ + 2 H2O <=> L-erythro-4-Hydroxyglutamate + NADH + H+ (R04444, EC 1.2.1.88). Catalysed by RHH-type transcriptional regulator, proline utilization regulon repressor / proline dehydrogenase / delta 1-pyrroline-5-carboxylate dehydrogenase: putA.
* L-1-Pyrroline-3-hydroxy-5-carboxylate => L-erythro-4-Hydroxyglutamate. L-1-Pyrroline-3-hydroxy-5-carboxylate + NADP+ + 2 H2O <=> L-erythro-4-Hydroxyglutamate + NADPH + H+ (R04445, EC 1.2.1.88). Catalysed by RHH-type transcriptional regulator, proline utilization regulon repressor / proline dehydrogenase / delta 1-pyrroline-5-carboxylate dehydrogenase: putA.
* Peptide => L-Proline. Peptide + H2O <=> L-Proline + Peptide (R00135, EC 3.4.11.5). Catalysed by proline iminopeptidase: OSC50_16510.

## Modules complete in this genome
* Proline biosynthesis, glutamate => proline (M00015)
* Arginine succinyltransferase pathway, arginine => glutamate (M00879)
* Proline degradation, proline => glutamate (M00970)
